Reactions without an EC number in the metabolic network yeastnet_v8_3_4 of Saccharomyces cerevisiae (strain ATCC 204508 / S288c) (Baker's yeast) (part 9 of 9)

- (r_2198): coenzyme A + ATP + stearate <=> stearoyl-CoA + AMP + diphosphate [endoplasmic reticulum membrane]. Genes: FAA1 or FAA4
- (r_0995): ATP + L-serine + tRNA(Ser) => AMP + diphosphate + Ser-tRNA(Ser) [cytoplasm]. Genes: SES1 or DIA4
- (r_0204): 2 ADP + 2 H+ <=> H2O + P(1),P(4)-bis(5'-adenosyl) tetraphosphate [cytoplasm]. Genes: HNT2
- (r_2894): diglyceride (1-16:1, 2-16:1) + phosphatidylethanolamine (1-18:0, 2-16:1) <=> triglyceride (1-16:1, 2-16:1, 3-16:1) + 1-acylglycerophosphoethanolamine (18:0) [endoplasmic reticulum membrane]. Genes: LRO1
- (r_0666): ATP + L-isoleucine + tRNA(Ile) => AMP + diphosphate + Ile-tRNA(Ile) [mitochondrion]. Genes: ISM1
- (r_0533): ATP + D-fructose => ADP + D-fructose 6-phosphate + H+ [cytoplasm]. Genes: HXK1 or HXK2 or NGK1
- (r_2242): oxygen + palmitoleoyl-CoA(4-) => hydrogen peroxide + trans-2,cis-9-hexadecadienoyl-CoA [peroxisome]. Genes: POX1
- (r_2825): ATP + 1-phosphatidyl-1D-myo-inositol (1-16:1, 2-18:1) => H+ + ADP + 1-phosphatidyl-1D-myo-inositol 4-phosphate (1-16:1, 2-18:1) [cell envelope]. Genes: LSB6 or STT4
- (r_2208): AMP + diphosphate + oleoyl-CoA <=> ATP + coenzyme A + oleate [peroxisome]. Genes: FAA2
- (r_2883): ATP + 1-phosphatidyl-1D-myo-inositol 3-phosphate (1-18:1, 2-18:1) => H+ + ADP + 1-phosphatidyl-1D-myo-inositol 3,5-bisphosphate (1-18:1, 2-18:1) [vacuolar membrane]. Genes: FAB1
- (r_2215): coenzyme A + ATP + cerotic acid <=> hexacosanoyl-CoA + AMP + diphosphate [endoplasmic reticulum membrane]. Genes: FAT1
- (r_3318): H2O + phosphatidylcholine (1-18:0, 2-16:1) => H+ + palmitoleate + 1-acylglycerophosphocholine (18:0) [lipid particle]. Genes: TGL4
- (r_0288): decaprenyl diphosphate + isopentenyl diphosphate => diphosphate + undecaprenyl diphosphate [lipid particle]. Genes: RER2 or SRT1
- (r_2603): H2O + cardiolipin (1-16:0, 2-16:1, 3-18:0, 4-16:1) => H+ + stearate + monolysocardiolipin (1-16:0, 2-16:1, 4-16:1) [mitochondrion]. Genes: CLD1
- (r_0636): H2O + inositol phosphomannosylinositol phosphoceramide A (C24) => ceramide-1 (C24) + mannose-(1D-myo-inositol 1-phosphate)2 [mitochondrion]. Genes: ISC1
- (r_2505): S-adenosyl-L-methionine + phosphatidyl-N,N-dimethylethanolamine (1-16:1, 2-16:1) => H+ + S-adenosyl-L-homocysteine + phosphatidylcholine (1-16:1, 2-16:1) [endoplasmic reticulum membrane]. Genes: OPI3
- (r_2572): CDP-diacylglycerol (1-16:0, 2-18:1) + phosphatidylglycerol (1-16:0, 2-16:1) => H+ + CMP + cardiolipin (1-16:0, 2-18:1, 3-16:0, 4-16:1) [mitochondrion]. Genes: CRD1
- (r_1871): 1-pyrroline-3-hydroxy-5-carboxylic acid + H+ + H2O => L-4-hydroxyglutamic semialdehyde [mitochondrion]
- (r_2717): cardiolipin (1-16:0, 2-16:1, 3-16:1, 4-16:1) + 1-acylglycerophosphocholine (16:1) <=> monolysocardiolipin (1-16:0, 2-16:1, 4-16:1) + phosphatidylcholine (1-16:1, 2-16:1) [mitochondrion]. Genes: TAZ1
- (r_3198): 1-phosphatidyl-1D-myo-inositol 4,5-bisphosphate (1-18:0, 2-18:1) + H2O => 1-phosphatidyl-1D-myo-inositol 4-phosphate (1-18:0, 2-18:1) + phosphate [cell envelope]. Genes: INP51 or INP52 or INP53
- (r_2146): H+ + NADPH + 3-oxo-hexanoyl-ACP => NADP(+) + 3-hydroxyhexanoyl-ACP [mitochondrion]. Genes: OAR1
- (r_0095): 2 acetaldehyde => (R)-acetoin [cytoplasm]. Genes: PDC1 or PDC5 or PDC6
- (r_0327): dCTP + H+ + H2O => ammonium + dUTP [cytoplasm]. Genes: DCD1
- (r_0956): oxygen + pyridoxine => hydrogen peroxide + pyridoxal [cytoplasm]. Genes: PDX3
- (r_2385): stearoyl-CoA + diglyceride (1-16:0, 2-18:1) => coenzyme A + triglyceride (1-16:0, 2-18:1, 3-18:0) [endoplasmic reticulum membrane]. Genes: ARE1 or ARE2 or DGA1
- (r_3283): triglyceride (1-16:0, 2-18:1, 3-18:1) + H2O => H+ + oleate + diglyceride (1-16:0, 2-18:1) [lipid particle]. Genes: TGL4 or TGL5 or LDH1 or TGL3
- (r_1088): 2-oxoglutarate + L-valine <=> 3-methyl-2-oxobutanoate + L-glutamate [mitochondrion]. Genes: BAT1
- (r_4246): H2O + alpha-D-mannoside => alpha-D-mannopyranose + non glycosylated sugar acceptor [vacuole]. Genes: AMS1
- (r_1093): D-xylose + H+ + NADPH => NADP(+) + xylitol [cytoplasm]. Genes: GRE3
- (r_2634): cardiolipin (1-18:1, 2-16:1, 3-16:1, 4-16:1) + 1-acylglycerophosphocholine (18:0) <=> monolysocardiolipin (2-16:1, 3-16:1, 4-16:1) + phosphatidylcholine (1-18:0, 2-18:1) [mitochondrion]. Genes: TAZ1
- (r_0540): ATP + L-histidine + tRNA(His) => AMP + diphosphate + His-tRNA(His) [mitochondrion]. Genes: HTS1
- (r_2496): S-adenosyl-L-methionine + phosphatidyl-N-methylethanolamine (1-16:0, 2-16:1) => H+ + S-adenosyl-L-homocysteine + phosphatidyl-N,N-dimethylethanolamine (1-16:0, 2-16:1) [endoplasmic reticulum membrane]. Genes: OPI3
- (r_4245): H2O + 2-O-(6-phospho-alpha-D-mannosyl)-D-glycerate => D-mannose 6-phosphate + D-Glycerate [vacuole]. Genes: AMS1
- (r_2907): diglyceride (1-18:0, 2-16:1) + phosphatidylethanolamine (1-18:1, 2-18:1) <=> triglyceride (1-18:0, 2-16:1, 3-18:1) + 1-acylglycerophosphoethanolamine (18:1) [endoplasmic reticulum membrane]. Genes: LRO1
- (r_2542): 3-(3-sn-phosphatidyl)-sn-glycerol 1-phosphate (1-16:0, 2-16:1) + H2O => phosphatidylglycerol (1-16:0, 2-16:1) + phosphate [mitochondrion]. Genes: GEP4
- (r_2482): H+ + phosphatidyl-L-serine (1-18:0, 2-16:1) => carbon dioxide + phosphatidylethanolamine (1-18:0, 2-16:1) [vacuolar membrane]. Genes: PSD2
- (r_4417): H2O + Gly-Asn => L-asparagine + L-glycine [vacuole]
- (r_3144): 1-phosphatidyl-1D-myo-inositol 4-phosphate (1-16:0, 2-16:1) + H2O => 1-phosphatidyl-1D-myo-inositol (1-16:0, 2-16:1) + phosphate [cell envelope]. Genes: INP52 or INP53
- (r_3345): phosphatidate (1-16:1, 2-18:1) + ATP <=> ADP + 1,2-diacylglycerol 3-diphosphate (1-16:1, 2-18:1) [vacuolar membrane]
- (r_2833): ATP + 1-phosphatidyl-1D-myo-inositol (1-16:1, 2-18:1) => H+ + ADP + 1-phosphatidyl-1D-myo-inositol 4-phosphate (1-16:1, 2-18:1) [vacuolar membrane]. Genes: LSB6
- (r_4211): glyceraldehyde 3-phosphate + L-glutamine + aldehydo-D-ribose 5-phosphate <=> H+ + 3 H2O + L-glutamate + phosphate + pyridoxal 5'-phosphate [cytoplasm]. Genes: SNO2 or SNO3
- (r_2898): diglyceride (1-16:1, 2-16:1) + phosphatidylethanolamine (1-18:0, 2-18:1) <=> triglyceride (1-16:1, 2-16:1, 3-18:1) + 1-acylglycerophosphoethanolamine (18:0) [endoplasmic reticulum membrane]. Genes: LRO1
- (r_0961): coenzyme A + NAD + pyruvate => acetyl-CoA + carbon dioxide + NADH [mitochondrion]. Genes: LPD1 and LAT1 and PDA1 and PDB1 and PDX1
- (r_0626): H2O + mannosylinositol phosphorylceramide A (C24) => ceramide-1 (C24) + mannose-1D-myo-inositol 1-phosphate [mitochondrion]. Genes: ISC1
- (r_2543): 3-(3-sn-phosphatidyl)-sn-glycerol 1-phosphate (1-16:1, 2-16:1) + H2O => phosphate + phosphatidylglycerol (1-16:1, 2-16:1) [mitochondrion]. Genes: GEP4
- (r_2338): palmitoleoyl-CoA(4-) + 1-acyl-sn-glycerol 3-phosphate (18:1) => coenzyme A + phosphatidate (1-18:1, 2-16:1) [endoplasmic reticulum membrane]. Genes: ALE1
- (r_3037): H2O + phosphatidylcholine (1-18:1, 2-16:1) => H+ + palmitoleate + 1-acylglycerophosphocholine (18:1) [cell envelope]. Genes: PLB1
- (r_4576): H+ + NADPH + 3-hydroxy-3-methyl-2-oxobutanoate <=> NADP(+) + (R)-2,3-dihydroxy-3-methylbutanoate [cytoplasm]
- (r_0573): 1D-myo-inositol 1,4,5,6-tetrakisphosphate + ATP + H+ => ADP + myo-inositol 1,3,4,5,6-pentakisphosphate [nucleus]. Genes: ARG82
- (r_2375): palmitoyl-CoA + diglyceride (1-18:1, 2-18:1) => coenzyme A + triglyceride (1-18:1, 2-18:1, 3-16:0) [endoplasmic reticulum membrane]. Genes: ARE1 or ARE2 or DGA1
- (r_0721): carboxyacetyl-ACP + coenzyme A <=> malonyl-CoA + ACP1 [mitochondrion]. Genes: ACP1 and MCT1
- (r_1035): ATP + TDP => ADP + thiamine(1+) triphosphate(4-) [cytoplasm]. Genes: THI80
- (r_4575): H+ + 3-oxopropanoate => acetaldehyde + carbon dioxide [cytoplasm]
- (r_0154): 5'-adenylyl sulfate + ATP => 3'-phospho-5'-adenylyl sulfate + ADP + H+ [cytoplasm]. Genes: MET14
- (r_2959): diglyceride (1-16:1, 2-16:1) + phosphatidylcholine (1-18:1, 2-16:1) <=> triglyceride (1-16:1, 2-16:1, 3-16:1) + 1-acylglycerophosphocholine (18:1) [endoplasmic reticulum membrane]. Genes: LRO1
- (r_0693): L-threonine => 2-oxobutanoate + ammonium [mitochondrion]. Genes: ILV1
- (r_0921): phytosphingosine 1-phosphate => 2-hydroxyhexadecanal + O-phosphoethanolamine [endoplasmic reticulum]. Genes: DPL1
- (r_2309): palmitoleoyl-CoA(4-) + glycerol 3-phosphate => coenzyme A + 1-acyl-sn-glycerol 3-phosphate (16:1) [endoplasmic reticulum membrane]. Genes: SCT1 or GPT2
- (r_0696): (S)-lactaldehyde + H2O + NAD => (S)-lactate + 2 H+ + NADH [cytoplasm]. Genes: GRE2
- (r_3177): H2O + 1-phosphatidyl-1D-myo-inositol 3,5-bisphosphate (1-16:1, 2-16:1) => phosphate + 1-phosphatidyl-1D-myo-inositol 3-phosphate (1-16:1, 2-16:1) [cell envelope]. Genes: INP52 or INP53
- (r_4157): H2O + ADP-D-ribose 1''-phosphate <=> phosphate + ADP-ribose [cytoplasm]. Genes: POA1 or YM9582.12
- (r_3089): H2O + 1-phosphatidyl-1D-myo-inositol 4,5-bisphosphate (1-18:1, 2-18:1) => H+ + 1D-myo-inositol 1,4,5-trisphosphate + diglyceride (1-18:1, 2-18:1) [cytoplasm]. Genes: PLC1
- (r_2706): monolysocardiolipin (2-18:1, 3-16:0, 4-18:1) + phosphatidylcholine (1-18:0, 2-18:1) <=> 1-acylglycerophosphocholine (18:0) + cardiolipin (1-18:1, 2-18:1, 3-16:0, 4-18:1) [mitochondrion]. Genes: TAZ1
- (r_2563): CDP-diacylglycerol (1-18:0, 2-16:1) + phosphatidylglycerol (1-18:1, 2-16:1) => H+ + CMP + cardiolipin (1-18:0, 2-16:1, 3-18:1, 4-16:1) [mitochondrion]. Genes: CRD1
- (r_0177): H2O + indol-3-ylacetaldehyde + NADP(+) => 2 H+ + indole-3-acetate + NADPH [cytoplasm]. Genes: ALD6
- (r_0091): 6-O-phosphono-D-glucono-1,5-lactone + H2O => 6-phospho-D-gluconate + H+ [cytoplasm]. Genes: SOL3 or SOL4
- (r_2893): diglyceride (1-16:1, 2-16:1) + phosphatidylethanolamine (1-16:1, 2-16:1) <=> triglyceride (1-16:1, 2-16:1, 3-16:1) + 1-acylglycerophosphoethanolamine (16:1) [endoplasmic reticulum membrane]. Genes: LRO1
- (r_1790): ATP + FMN + H+ => diphosphate + FAD [mitochondrion]. Genes: FAD1
- (r_2513): diglyceride (1-16:1, 2-16:1) + CTP => H+ + phosphatidate (1-16:1, 2-16:1) + CDP [endoplasmic reticulum membrane]. Genes: DGK1
- (r_2968): diglyceride (1-18:0, 2-16:1) + phosphatidylcholine (1-16:0, 2-18:1) <=> triglyceride (1-18:0, 2-16:1, 3-18:1) + 1-acylglycerophosphocholine (16:0) [endoplasmic reticulum membrane]. Genes: LRO1
- (r_0344): dihydrofolic acid + H+ + NADPH => NADP(+) + THF [cytoplasm]. Genes: DFR1
- (r_0093): 6-diphospho-1D-myo-inositol pentakisphosphate + ATP + 2 H+ => 5,6-bis(diphospho)-1D-myo-inositol tetrakisphosphate + ADP + H2O [cytoplasm]. Genes: KCS1
- (r_0640): H2O + inositol phosphomannosylinositol phosphoceramide B (C24) => ceramide-2 (C24) + mannose-(1D-myo-inositol 1-phosphate)2 [mitochondrion]. Genes: ISC1
- (r_0464): glycogen + H2O => D-glucose [vacuole]. Genes: SGA1
- (r_2317): glycerol 3-phosphate + palmitoleoyl-CoA(4-) => coenzyme A + 1-acyl-sn-glycerol 3-phosphate (16:1) [lipid particle]. Genes: GPT2
- (r_0561): 4-amino-5-hydroxymethyl-2-methylpyrimidine + ATP => 4-amino-2-methyl-5-phosphomethylpyrimidine + ADP + H+ [cytoplasm]. Genes: THI20 or THI21 or THI22
- (r_2386): stearoyl-CoA + diglyceride (1-16:1, 2-16:1) => coenzyme A + triglyceride (1-16:1, 2-16:1, 3-18:0) [endoplasmic reticulum membrane]. Genes: ARE1 or ARE2 or DGA1
- (r_2154): lauroyl-CoA + malonyl-CoA + H+ => carbon dioxide + coenzyme A + 3-oxotetradecanoyl-CoA [endoplasmic reticulum membrane]. Genes: ELO1
- (r_1623): 5-formyltetrahydrofolic acid + ATP => 5,10-methenyl-THF + ADP + phosphate [mitochondrion]. Genes: FAU1
- (r_0449): D-fructose 1,6-bisphosphate + H2O => D-fructose 6-phosphate + phosphate [cytoplasm]. Genes: FBP1
- (r_1080): ATP + dUMP => ADP + dUDP [nucleus]. Genes: URA6
- (r_2506): S-adenosyl-L-methionine + phosphatidyl-N,N-dimethylethanolamine (1-18:0, 2-16:1) => H+ + S-adenosyl-L-homocysteine + phosphatidylcholine (1-18:0, 2-16:1) [endoplasmic reticulum membrane]. Genes: OPI3
- (r_4218): H2O + Glycyl-tRNA(Ala) <=> L-glycine + tRNA(Ala) [cytoplasm]. Genes: DTD1
- (r_2368): palmitoyl-CoA + diglyceride (1-16:0, 2-16:1) => coenzyme A + triglyceride (1-16:0, 2-16:1, 3-16:0) [endoplasmic reticulum membrane]. Genes: ARE1 or ARE2 or DGA1
- (r_2475): H+ + phosphatidyl-L-serine (1-18:1, 2-16:1) => carbon dioxide + phosphatidylethanolamine (1-18:1, 2-16:1) [Golgi membrane]. Genes: PSD2
- (r_2744): monolysocardiolipin (1-16:1, 2-16:1, 4-18:1) + phosphatidylcholine (1-16:0, 2-18:1) <=> 1-acylglycerophosphocholine (16:0) + cardiolipin (1-16:1, 2-16:1, 3-18:1, 4-18:1) [mitochondrion]. Genes: TAZ1
- (r_4599): 3.04000004689442e-05 iron(2+) + 0.00362999993376434 potassium + 0.003969999961555 sodium + 0.0199999995529652 sulphate + 0.00129000004380941 chloride + 0.00273000006563962 Mn(2+) + 0.000747999991290271 Zn(2+) + 0.000216999993426725 Ca(2+) + 0.0012425429886207 Mg(2+) + 0.000659000012092292 Cu2(+) => ion [cytoplasm]
- (r_2432): H+ + phosphatidate (1-16:0, 2-16:1) + CTP <=> diphosphate + CDP-diacylglycerol (1-16:0, 2-16:1) [endoplasmic reticulum membrane]. Genes: CDS1
- (r_4200): glutathione + RX <=> HX + R-S-glutathione [cytoplasm]. Genes: ECM4 or GTO3
- (r_0887): ATP + sedoheptulose 7-phosphate => ADP + H+ + sedoheptulose 1,7-bisphosphate [cytoplasm]. Genes: (PFK1 and PFK2) or PFK2
- (r_2541): CDP-diacylglycerol (1-16:1, 2-18:1) + glycerol 3-phosphate => H+ + CMP + 3-(3-sn-phosphatidyl)-sn-glycerol 1-phosphate (1-16:1, 2-18:1) [mitochondrion]. Genes: PGS1
- (r_0951): alpha-D-ribose 1-phosphate(2-) + hypoxanthine <=> inosine + phosphate [cytoplasm]. Genes: PNP1
- (r_4344): H2O + O-phospho-L-threonine => L-threonine + phosphate [cytoplasm]
- (r_0692): L-threonine => 2-oxobutanoate + ammonium [cytoplasm]. Genes: CHA1
- (r_2637): cardiolipin (1-16:1, 2-16:1, 3-18:0, 4-16:1) + 1-acylglycerophosphocholine (16:1) <=> monolysocardiolipin (2-16:1, 3-18:0, 4-16:1) + phosphatidylcholine (1-16:1, 2-16:1) [mitochondrion]. Genes: TAZ1
- (r_2861): ATP + 1-phosphatidyl-1D-myo-inositol 4-phosphate (1-16:1, 2-16:1) => ADP + H+ + 1-phosphatidyl-1D-myo-inositol 4,5-bisphosphate (1-16:1, 2-16:1) [nucleus]. Genes: MSS4
- (r_2551): CDP-diacylglycerol (1-16:0, 2-16:1) + phosphatidylglycerol (1-18:1, 2-16:1) => H+ + CMP + cardiolipin (1-16:0, 2-16:1, 3-18:1, 4-16:1) [mitochondrion]. Genes: CRD1
- (r_0482): glutathione disulfide + H+ + NADPH => 2 glutathione + NADP(+) [mitochondrion]. Genes: GRX5 and GLR1
- (r_3194): 1-phosphatidyl-1D-myo-inositol 4,5-bisphosphate (1-18:0, 2-16:1) + H2O => 1-phosphatidyl-1D-myo-inositol 4-phosphate (1-18:0, 2-16:1) + phosphate [cell envelope]. Genes: INP51 or INP52 or INP53
- (r_0675): L-allothreonine => acetaldehyde + L-glycine [cytoplasm]. Genes: GLY1
- (r_4273): acetaldehyde + FMN + 2 H+ + H2O + Nitrite <=> FMNH2 + oxygen + Ethylnitronate [cytoplasm]. Genes: YJR149W
- (r_0059): (2R,3S)-3-isopropylmalate + S-adenosyl-L-methionine => 3-hydroxy-2-isopropyl-4-methoxy-4-oxobutanoate + S-adenosyl-L-homocysteine [cytoplasm]. Genes: TMT1
- (r_1725): dADP + H+ + H2O => ammonium + dIDP [cytoplasm]
- (r_3310): H2O + 1-monoglyceride (18:0) => H+ + stearate + glycerol [lipid particle]. Genes: YJU3
- (r_2812): 1-acylglycerophosphocholine (16:0) + palmitoleoyl-CoA(4-) => phosphatidylcholine (1-16:0, 2-16:1) + coenzyme A [mitochondrion]
- (r_2422): stearoyl-CoA + diglyceride (1-18:1, 2-16:1) => coenzyme A + triglyceride (1-18:1, 2-16:1, 3-18:0) [lipid particle]. Genes: DGA1
- (r_3119): H2O + 1-phosphatidyl-1D-myo-inositol 3-phosphate (1-18:1, 2-18:1) => 1-phosphatidyl-1D-myo-inositol (1-18:1, 2-18:1) + phosphate [cell envelope]. Genes: INP52 or INP53
- (r_3284): triglyceride (1-16:1, 2-18:1, 3-16:0) + H2O => H+ + palmitate + diglyceride (1-16:1, 2-18:1) [lipid particle]. Genes: TGL4 or TGL5 or LDH1 or TGL3
- (r_3307): H2O + diglyceride (1-18:1, 2-18:1) => H+ + oleate + 1-monoglyceride (18:1) [mitochondrion]. Genes: TGL2
- (r_0938): H+ + prephenate => carbon dioxide + H2O + keto-phenylpyruvate [cytoplasm]. Genes: PHA2
- (r_2710): cardiolipin (1-16:1, 2-18:1, 3-16:1, 4-18:1) + 1-acylglycerophosphocholine (18:0) <=> monolysocardiolipin (2-18:1, 3-16:1, 4-18:1) + phosphatidylcholine (1-18:0, 2-16:1) [mitochondrion]. Genes: TAZ1
- (r_2405): palmitoyl-CoA + diglyceride (1-18:0, 2-18:1) => coenzyme A + triglyceride (1-18:0, 2-18:1, 3-16:0) [lipid particle]. Genes: DGA1
- (r_2764): cardiolipin (1-18:1, 2-16:1, 3-16:1, 4-16:1) + 1-acylglycerophosphocholine (16:0) <=> monolysocardiolipin (1-18:1, 2-16:1, 4-16:1) + phosphatidylcholine (1-16:0, 2-16:1) [mitochondrion]. Genes: TAZ1
- (r_3203): H2O + 1-phosphatidyl-1D-myo-inositol 4,5-bisphosphate (1-18:1, 2-16:1) => phosphate + 1-phosphatidyl-1D-myo-inositol 4-phosphate (1-18:1, 2-16:1) [cytoplasm]. Genes: INP51 or INP52 or INP53
- (r_3303): diglyceride (1-18:1, 2-18:1) + H2O => H+ + oleate + 1-monoglyceride (18:1) [lipid particle]. Genes: TGL3
- (r_2409): palmitoleoyl-CoA(4-) + diglyceride (1-16:0, 2-18:1) => coenzyme A + triglyceride (1-16:0, 2-18:1, 3-16:1) [lipid particle]. Genes: DGA1
- (r_0198): H2O + maltose => 2 D-glucose [cytoplasm]. Genes: IMA5 or MAL12 or MAL32 or IMA3 or IMA1 or IMA4
- (r_3155): H2O + 1-phosphatidyl-1D-myo-inositol 4-phosphate (1-18:1, 2-16:1) => phosphate + 1-phosphatidyl-1D-myo-inositol (1-18:1, 2-16:1) [cytoplasm]. Genes: INP52 or INP53
- (r_0203): chorismate + L-glutamine => anthranilate + H+ + L-glutamate + pyruvate [cytoplasm]. Genes: TRP2 and TRP3
- (r_2801): cardiolipin (1-16:1, 2-18:1, 3-18:1, 4-16:1) + 1-acylglycerophosphocholine (16:1) <=> monolysocardiolipin (1-16:1, 2-18:1, 4-16:1) + phosphatidylcholine (1-16:1, 2-18:1) [mitochondrion]. Genes: TAZ1
- (r_2565): CDP-diacylglycerol (1-18:0, 2-16:1) + phosphatidylglycerol (1-16:1, 2-18:1) => H+ + CMP + cardiolipin (1-18:0, 2-16:1, 3-16:1, 4-18:1) [mitochondrion]. Genes: CRD1
- (r_2431): oleoyl-CoA + diglyceride (1-18:1, 2-18:1) => coenzyme A + triglyceride (1-18:1, 2-18:1, 3-18:1) [lipid particle]. Genes: DGA1
- (r_0619): H2O + inositol-P-ceramide B' (C26) => 1D-myo-inositol 3-phosphate + ceramide-2' (C26) [mitochondrion]. Genes: ISC1
- (r_2254): H2O + but-2-enoyl-CoA => (R)-3-hydroxybutanoyl-CoA [peroxisome]. Genes: FOX2
- (r_0810): GDP + H2O => GMP + H+ + phosphate [Golgi apparatus]. Genes: GDA1
- (r_1054): dihydroxyacetone phosphate <=> glyceraldehyde 3-phosphate [cytoplasm]. Genes: TPI1
- (r_0832): 2-oxoglutarate + H+ + lipoamide => carbon dioxide + S(8)-succinyldihydrolipoamide [mitochondrion]. Genes: LPD1 and KGD1 and KGD2
- (r_0297): isopentenyl diphosphate + nonadecaprenyl diphosphate => diphosphate + icosaprenyl diphosphate [lipid particle]. Genes: RER2 or SRT1
- (r_0078): H2O + UMP => phosphate + uridine [cytoplasm]. Genes: PHM8 or SDT1
- (r_0525): GTP + 3 H2O => 2,5-diamino-4-hydroxy-6-(5-phosphoribosylamino)pyrimidine + diphosphate + formate + 2 H+ [cytoplasm]. Genes: RIB1
- (r_2913): diglyceride (1-18:1, 2-16:1) + phosphatidylethanolamine (1-16:1, 2-18:1) <=> triglyceride (1-18:1, 2-16:1, 3-18:1) + 1-acylglycerophosphoethanolamine (16:1) [endoplasmic reticulum membrane]. Genes: LRO1
- (r_0819): 2-oxoglutarate + ornithine => L-glutamate + L-glutamic 5-semialdehyde [cytoplasm]. Genes: CAR2
- (r_2643): cardiolipin (1-18:1, 2-16:1, 3-18:0, 4-16:1) + 1-acylglycerophosphocholine (18:1) <=> monolysocardiolipin (2-16:1, 3-18:0, 4-16:1) + phosphatidylcholine (1-18:1, 2-18:1) [mitochondrion]. Genes: TAZ1
- (r_2698): monolysocardiolipin (2-18:1, 3-18:1, 4-16:1) + phosphatidylcholine (1-18:0, 2-18:1) <=> 1-acylglycerophosphocholine (18:0) + cardiolipin (1-18:1, 2-18:1, 3-18:1, 4-16:1) [mitochondrion]. Genes: TAZ1
- (r_3958): glycerol 3-phosphate <=> glycerol 3-phosphate [mitochondrion]
- (r_2117): keto-phenylpyruvate + L-alanine <=> L-phenylalanine + pyruvate [cytoplasm]. Genes: ARO9
- (r_0179): 3-methylbutanal + H+ + NADH => isoamylol + NAD [cytoplasm]. Genes: ADH1 or ADH5 or SFA1
- (r_0332): 2-deoxy-D-ribose + ATP => 2-deoxy-D-ribose 5-phosphate + ADP + H+ [cytoplasm]. Genes: RBK1
- (r_0469): H+ + L-glutamate => carbon dioxide + gamma-aminobutyrate [cytoplasm]. Genes: GAD1
- (r_0988): H2O + L-saccharopine + NAD => 2-oxoglutarate + H+ + L-lysine + NADH [cytoplasm]. Genes: LYS1
- (r_2961): diglyceride (1-16:1, 2-16:1) + phosphatidylcholine (1-16:1, 2-18:1) <=> triglyceride (1-16:1, 2-16:1, 3-18:1) + 1-acylglycerophosphocholine (16:1) [endoplasmic reticulum membrane]. Genes: LRO1
- (r_3160): H2O + 1-phosphatidyl-1D-myo-inositol 4-phosphate (1-16:0, 2-16:1) => phosphate + 1-phosphatidyl-1D-myo-inositol (1-16:0, 2-16:1) [endoplasmic reticulum membrane]. Genes: SAC1
- (r_3260): H2O + zymosteryl palmitoleate => H+ + zymosterol + palmitoleate [lipid particle]. Genes: YEH1
- (r_3004): diglyceride (1-18:1, 2-18:1) + phosphatidylcholine (1-16:0, 2-16:1) <=> triglyceride (1-18:1, 2-18:1, 3-16:1) + 1-acylglycerophosphocholine (16:0) [endoplasmic reticulum membrane]. Genes: LRO1
- (r_0558): 3-hydroxy-3-methylglutaryl-CoA + 2 H+ + 2 NADPH => (R)-mevalonate + coenzyme A + 2 NADP(+) [cytoplasm]. Genes: HMG1 or HMG2
- (r_0186): H+ + indol-3-ylacetaldehyde + NADH => NAD + tryptophol [cytoplasm]. Genes: ADH1 or ADH5 or SFA1
- (r_3226): H2O + 1,2-diacylglycerol 3-diphosphate (1-18:0, 2-16:1) => phosphate + phosphatidate (1-18:0, 2-16:1) + H+ [vacuolar membrane]. Genes: DPP1
- (r_2886): diglyceride (1-16:0, 2-16:1) + phosphatidylethanolamine (1-18:0, 2-16:1) <=> triglyceride (1-16:0, 2-16:1, 3-16:1) + 1-acylglycerophosphoethanolamine (18:0) [endoplasmic reticulum membrane]. Genes: LRO1
- (r_0522): 6-O-{alpha-D-mannosyl-(1->2)-alpha-D-mannosyl-(1->6)-2-O-[(2-aminoethyl)phosphoryl]-alpha-D-mannosyl-(1->4)-alpha-D-glucosaminyl}-O-acyl-1-phosphatidyl-1D-myo-inositol <=> 6-O-{alpha-D-mannosyl-(1->6)-2-O-[(2-aminoethyl)phosphoryl]-alpha-D-mannosyl-(1->4)-alpha-D-glucosaminyl}-O-acyl-1-phosphatidyl-1D-myo-inositol + dolichyl D-mannosyl phosphate [endoplasmic reticulum]. Genes: GPI10
- (r_3269): triglyceride (1-16:1, 2-16:1, 3-16:1) + H2O => H+ + palmitoleate + diglyceride (1-16:1, 2-16:1) [lipid particle]. Genes: TGL4 or TGL5 or LDH1 or TGL3
- (r_3062): H2O + phosphatidyl-L-serine (1-16:0, 2-18:1) => H+ + oleate + 1-acylglycerophosphoserine (16:0) [cell envelope]. Genes: PLB2 or PLB3
- (r_0616): H2O + inositol-P-ceramide A (C24) => 1D-myo-inositol 3-phosphate + ceramide-1 (C24) [mitochondrion]. Genes: ISC1
- (r_1075): ATP + bicarbonate + urea => ADP + H+ + phosphate + urea-1-carboxylic acid [cytoplasm]. Genes: DUR12
- (r_2538): CDP-diacylglycerol (1-18:0, 2-16:1) + glycerol 3-phosphate => H+ + CMP + 3-(3-sn-phosphatidyl)-sn-glycerol 1-phosphate (1-18:0, 2-16:1) [mitochondrion]. Genes: PGS1
- (r_2988): diglyceride (1-16:1, 2-18:1) + phosphatidylcholine (1-16:0, 2-16:1) <=> triglyceride (1-16:1, 2-18:1, 3-16:1) + 1-acylglycerophosphocholine (16:0) [endoplasmic reticulum membrane]. Genes: LRO1
- (r_0911): 5'-phosphoribosyl-5-aminoimidazole + ATP + carbon dioxide + H2O => ADP + H+ + phosphate + phosphoribosyl-carboxy-aminoimidazole [cytoplasm]. Genes: ADE2
- (r_0957): 1-pyrroline-5-carboxylate + 2 H+ + NADPH => L-proline + NADP(+) [cytoplasm]. Genes: PRO3
- (r_0940): FAD + L-proline => 1-pyrroline-5-carboxylate + FADH2 [mitochondrion]. Genes: PUT1
- (r_0311): L-cysteine + O-acetyl-L-homoserine => acetate + H+ + L-cystathionine [cytoplasm]. Genes: STR2
- (r_2315): oleoyl-CoA + dihydroxyacetone phosphate => coenzyme A + acylglycerone phosphate (18:1) [endoplasmic reticulum membrane]. Genes: GPT2
- (r_2383): palmitoleoyl-CoA(4-) + diglyceride (1-18:1, 2-18:1) => coenzyme A + triglyceride (1-18:1, 2-18:1, 3-16:1) [endoplasmic reticulum membrane]. Genes: ARE1 or ARE2 or DGA1
- (r_3290): triglyceride (1-18:0, 2-18:1, 3-18:0) + H2O => H+ + stearate + diglyceride (1-18:0, 2-18:1) [lipid particle]. Genes: TGL4 or TGL5 or LDH1 or TGL3
- (r_3030): H2O + 1-acylglycerophosphocholine (16:0) => H+ + palmitate + sn-glycero-3-phosphocholine [endoplasmic reticulum membrane]. Genes: NTE1
- (r_2595): H2O + cardiolipin (1-18:0, 2-16:1, 3-16:1, 4-18:1) => H+ + monolysocardiolipin (2-16:1, 3-16:1, 4-18:1) + stearate [mitochondrion]. Genes: CLD1
- (r_3113): H2O + 1-phosphatidyl-1D-myo-inositol 3-phosphate (1-16:1, 2-16:1) => 1-phosphatidyl-1D-myo-inositol (1-16:1, 2-16:1) + phosphate [cell envelope]. Genes: INP52 or INP53
- (r_3060): H2O + phosphatidyl-L-serine (1-18:0, 2-16:1) => H+ + palmitoleate + 1-acylglycerophosphoserine (18:0) [cell envelope]. Genes: PLB2 or PLB3
- (r_0272): UDP-N-acetyl-alpha-D-glucosamine => chitin + H+ + UDP [cytoplasm]. Genes: CHS1 or CHS2 or CHS3
- (r_2799): cardiolipin (1-16:1, 2-18:1, 3-16:1, 4-16:1) + 1-acylglycerophosphocholine (18:1) <=> monolysocardiolipin (1-16:1, 2-18:1, 4-16:1) + phosphatidylcholine (1-18:1, 2-16:1) [mitochondrion]. Genes: TAZ1
- (r_2304): H+ + NADPH + trans-2,trans-4-tetradecadienoyl-CoA => NADP(+) + trans-tetradec-3-enoyl-CoA [peroxisome]. Genes: SPS19
- (r_0844): decanoyl-CoA + H2O => coenzyme A + decanoate + H+ [peroxisome]. Genes: TES1
- (r_2963): diglyceride (1-16:1, 2-16:1) + phosphatidylcholine (1-18:1, 2-18:1) <=> triglyceride (1-16:1, 2-16:1, 3-18:1) + 1-acylglycerophosphocholine (18:1) [endoplasmic reticulum membrane]. Genes: LRO1
- (r_2881): ATP + 1-phosphatidyl-1D-myo-inositol 3-phosphate (1-16:1, 2-18:1) => H+ + ADP + 1-phosphatidyl-1D-myo-inositol 3,5-bisphosphate (1-16:1, 2-18:1) [vacuolar membrane]. Genes: FAB1
- (r_2750): cardiolipin (1-18:0, 2-16:1, 3-16:1, 4-16:1) + 1-acylglycerophosphocholine (18:0) <=> monolysocardiolipin (1-18:0, 2-16:1, 4-16:1) + phosphatidylcholine (1-18:0, 2-16:1) [mitochondrion]. Genes: TAZ1
- (r_2973): diglyceride (1-18:1, 2-16:1) + phosphatidylcholine (1-16:1, 2-16:1) <=> triglyceride (1-18:1, 2-16:1, 3-16:1) + 1-acylglycerophosphocholine (16:1) [endoplasmic reticulum membrane]. Genes: LRO1
- (r_3023): H2O + phosphatidylcholine (1-16:1, 2-16:1) => H+ + palmitoleate + 1-acylglycerophosphocholine (16:1) [endoplasmic reticulum membrane]. Genes: NTE1
- (r_2466): H+ + phosphatidyl-L-serine (1-18:0, 2-16:1) => carbon dioxide + phosphatidylethanolamine (1-18:0, 2-16:1) [mitochondrion]. Genes: PSD1
- (r_2322): dihydroxyacetone phosphate + stearoyl-CoA => coenzyme A + acylglycerone phosphate (18:0) [lipid particle]. Genes: GPT2
- (r_2279): NAD + (R)-3-hydroxy-cis-dodec-5-enoyl-CoA => H+ + NADH + 3-oxo-cis-dodec-5-enoyl-CoA [peroxisome]. Genes: FOX2
- (r_0488): ATP + glycerol => ADP + glycerol 3-phosphate + H+ [cytoplasm]. Genes: GUT1
- (r_2630): cardiolipin (1-16:1, 2-16:1, 3-16:1, 4-16:1) + 1-acylglycerophosphocholine (18:0) <=> monolysocardiolipin (2-16:1, 3-16:1, 4-16:1) + phosphatidylcholine (1-18:0, 2-16:1) [mitochondrion]. Genes: TAZ1
- (r_4571): glyoxylate + 3 H+ + propionyl-CoA <=> 2-hydroxyglutarate [cytoplasm]
- (r_0912): 10-formyl-THF + AICAR <=> phosphoribosyl-formamido-carboxamide + THF [cytoplasm]. Genes: ADE16 or ADE17
- (r_0085): 5-methyltetrahydropteroyltri-L-glutamic acid + L-homocysteine => L-methionine + tetrahydropteroyltri-L-glutamic acid [cytoplasm]. Genes: MET6
- (r_0193): H2O + trehalose => 2 D-glucose [vacuole]. Genes: ATH1 or NTH2
- (r_0123): oxygen + palmitoyl-CoA => hexadec-2-enoyl-CoA + hydrogen peroxide [peroxisome]. Genes: POX1
- (r_2157): malonyl-CoA + H+ + stearoyl-CoA => carbon dioxide + coenzyme A + 3-oxoicosanoyl-CoA [endoplasmic reticulum membrane]. Genes: ELO2 or ELO3
- (r_0299): henicosaprenyl diphosphate + isopentenyl diphosphate => diphosphate + docosaprenyl diphosphate [lipid particle]. Genes: RER2 or SRT1
- (r_0138): adenine + H+ + H2O => ammonium + hypoxanthine [cytoplasm]. Genes: AAH1
- (r_0605): H2O + mannosylinositol phosphorylceramide D (C26) => ceramide-4 (C26) + mannose-1D-myo-inositol 1-phosphate [endoplasmic reticulum]. Genes: ISC1
- (r_3201): H2O + 1-phosphatidyl-1D-myo-inositol 4,5-bisphosphate (1-16:1, 2-16:1) => phosphate + 1-phosphatidyl-1D-myo-inositol 4-phosphate (1-16:1, 2-16:1) [cytoplasm]. Genes: INP51 or INP52 or INP53
- (r_3109): H2O + phosphatidylcholine (1-16:1, 2-18:1) => choline + H+ + phosphatidate (1-16:1, 2-18:1) [cell envelope]. Genes: SPO14
- (r_4495): adenosine 2'-phosphate + H2O => adenosine + phosphate [cytoplasm]
- (r_0541): L-histidine + S-adenosyl-L-methionine => H+ + N(pros)-methyl-L-histidine + S-adenosyl-L-homocysteine [cytoplasm]. Genes: HMT1
- (r_1073): ATP + UMP => ADP + UDP [nucleus]. Genes: URA6
- (r_2951): diglyceride (1-16:0, 2-16:1) + phosphatidylcholine (1-18:1, 2-16:1) <=> triglyceride (1-16:0, 2-16:1, 3-16:1) + 1-acylglycerophosphocholine (18:1) [endoplasmic reticulum membrane]. Genes: LRO1
- (r_2872): ATP + 1-phosphatidyl-1D-myo-inositol 4-phosphate (1-16:0, 2-18:1) => H+ + ADP + 1-phosphatidyl-1D-myo-inositol 4,5-bisphosphate (1-16:0, 2-18:1) [cell envelope]. Genes: MSS4
- (r_3179): H2O + 1-phosphatidyl-1D-myo-inositol 3,5-bisphosphate (1-18:1, 2-16:1) => phosphate + 1-phosphatidyl-1D-myo-inositol 3-phosphate (1-18:1, 2-16:1) [cell envelope]. Genes: INP52 or INP53
- (r_4368): H2O + O(4)-phospho-L-tyrosine => L-tyrosine + phosphate [cytoplasm]
- (r_2392): oleoyl-CoA + diglyceride (1-16:0, 2-16:1) => coenzyme A + triglyceride (1-16:0, 2-16:1, 3-18:1) [endoplasmic reticulum membrane]. Genes: ARE1 or ARE2 or DGA1
- (r_2690): monolysocardiolipin (2-18:1, 3-18:0, 4-16:1) + phosphatidylcholine (1-18:0, 2-18:1) <=> 1-acylglycerophosphocholine (18:0) + cardiolipin (1-18:1, 2-18:1, 3-18:0, 4-16:1) [mitochondrion]. Genes: TAZ1
- (r_2732): cardiolipin (1-16:1, 2-16:1, 3-16:1, 4-16:1) + 1-acylglycerophosphocholine (16:0) <=> monolysocardiolipin (1-16:1, 2-16:1, 4-16:1) + phosphatidylcholine (1-16:0, 2-16:1) [mitochondrion]. Genes: TAZ1
- (r_2515): diglyceride (1-18:1, 2-16:1) + CTP => H+ + phosphatidate (1-18:1, 2-16:1) + CDP [endoplasmic reticulum membrane]. Genes: DGK1
- (r_2843): ATP + 1-phosphatidyl-1D-myo-inositol (1-18:1, 2-18:1) => H+ + ADP + 1-phosphatidyl-1D-myo-inositol 4-phosphate (1-18:1, 2-18:1) [Golgi membrane]. Genes: FRQ1 and PIK1
- (r_0215): ATP + L-aspartate => 4-phospho-L-aspartate + ADP [cytoplasm]. Genes: HOM3
- (r_2569): CDP-diacylglycerol (1-18:1, 2-16:1) + phosphatidylglycerol (1-18:1, 2-16:1) => H+ + CMP + cardiolipin (1-18:1, 2-16:1, 3-18:1, 4-16:1) [mitochondrion]. Genes: CRD1
- (r_2865): ATP + 1-phosphatidyl-1D-myo-inositol 4-phosphate (1-16:1, 2-18:1) => ADP + H+ + 1-phosphatidyl-1D-myo-inositol 4,5-bisphosphate (1-16:1, 2-18:1) [nucleus]. Genes: MSS4
- (r_2846): ATP + 1-phosphatidyl-1D-myo-inositol (1-18:0, 2-16:1) => ADP + H+ + 1-phosphatidyl-1D-myo-inositol 4-phosphate (1-18:0, 2-16:1) [nucleus]. Genes: PIK1
- (r_4158): H+ + NADPH + 2 quinone <=> NADP(+) + 2 1,4-benzosemiquinone [cytoplasm]. Genes: ZTA1
- (r_3233): H2O + 1,2-diacylglycerol 3-diphosphate (1-16:1, 2-16:1) => phosphate + phosphatidate (1-16:1, 2-16:1) + H+ [Golgi membrane]. Genes: LPP1
- (r_4439): H2O + Gly-Glu => L-glutamate + L-glycine [vacuole]
- (r_2559): CDP-diacylglycerol (1-16:1, 2-16:1) + phosphatidylglycerol (1-16:1, 2-18:1) => H+ + CMP + cardiolipin (1-16:1, 2-16:1, 3-16:1, 4-18:1) [mitochondrion]. Genes: CRD1
- (r_4039): acetate + succinyl-CoA <=> acetyl-CoA + succinate [mitochondrion]. Genes: ACH1
- (r_0889): 6-phospho-D-gluconate + NADP(+) => carbon dioxide + D-ribulose 5-phosphate + NADPH [cytoplasm]. Genes: GND1 or GND2
- (r_0575): 1D-myo-inositol 1,4,5-trisphosphate + ATP + H+ => 1D-myo-inositol 1,3,4,5-tetrakisphosphate + ADP [nucleus]. Genes: ARG82
- (r_3090): H2O + 1-phosphatidyl-1D-myo-inositol 4,5-bisphosphate (1-16:0, 2-16:1) => 1D-myo-inositol 1,4,5-trisphosphate + H+ + diglyceride (1-16:0, 2-16:1) [nucleus]. Genes: PLC1
- (r_2237): oxygen + hexanoyl-CoA => hydrogen peroxide + trans-hex-2-enoyl-CoA [peroxisome]. Genes: POX1
- (r_2885): diglyceride (1-16:0, 2-16:1) + phosphatidylethanolamine (1-16:1, 2-16:1) <=> triglyceride (1-16:0, 2-16:1, 3-16:1) + 1-acylglycerophosphoethanolamine (16:1) [endoplasmic reticulum membrane]. Genes: LRO1
- (r_0665): ATP + L-isoleucine + tRNA(Ile) => AMP + diphosphate + Ile-tRNA(Ile) [cytoplasm]. Genes: ILS1
- (r_2355): H2O + phosphatidate (1-16:1, 2-18:1) => phosphate + diglyceride (1-16:1, 2-18:1) [vacuolar membrane]. Genes: DPP1
- (r_0021): 2-hexaprenyl-6-methoxy-1,4-benzoquinone + S-adenosyl-L-methionine => 2-hexaprenyl-6-methoxy-3-methyl-1,4-benzoquinone + H+ + S-adenosyl-L-homocysteine [mitochondrion]. Genes: COQ3 and COQ4 and COQ5 and COQ6 and CAT5 and COQ8 and COQ9
- (r_3073): 1-phosphatidyl-1D-myo-inositol (1-18:1, 2-16:1) + H2O => H+ + palmitoleate + 1-acylglycerophosphoinositol (18:1) [cell envelope]. Genes: PLB3
- (r_3292): triglyceride (1-18:1, 2-18:1, 3-16:0) + H2O => H+ + palmitate + diglyceride (1-18:1, 2-18:1) [lipid particle]. Genes: TGL4 or TGL5 or LDH1 or TGL3
- (r_4281): ACP1 + Protein N6-(lipoyl)lysine <=> Apoprotein + Lipoyl-[acp] [mitochondrion]. Genes: LIP2
- (r_2278): NAD + (R)-3-hydroxy-cis-tetradec-7-enoyl-CoA => H+ + NADH + 3-oxo-cis-tetradec-7-enoyl-CoA [peroxisome]. Genes: FOX2
- (r_0632): H2O + mannosylinositol phosphorylceramide C (C24) => ceramide-3 (C24) + mannose-1D-myo-inositol 1-phosphate [mitochondrion]. Genes: ISC1
- (r_4206): ammonium + oxaloacetate <=> Threo-3-hydroxy-L-aspartate [cytoplasm]. Genes: SRY1
- (r_1838): 2-oxoglutarate + acetyl-CoA + H2O => coenzyme A + H+ + homocitrate [mitochondrion]. Genes: LYS20 or LYS21
- (r_4359): H2O + 3'-UMP => phosphate + uridine [cytoplasm]
- (r_3304): H2O + diglyceride (1-16:0, 2-18:1) => H+ + 1-monoglyceride (16:0) + oleate [mitochondrion]. Genes: TGL2
- (r_2663): cardiolipin (1-16:1, 2-16:1, 3-16:1, 4-18:1) + 1-acylglycerophosphocholine (18:1) <=> monolysocardiolipin (2-16:1, 3-16:1, 4-18:1) + phosphatidylcholine (1-18:1, 2-16:1) [mitochondrion]. Genes: TAZ1
- (r_1084): D-glucose 1-phosphate + H+ + UTP <=> diphosphate + UDP-D-glucose [cytoplasm]. Genes: UGP1 or YHL012W
- (r_0155): 2',3'-cyclic AMP + H+ + H2O => adenosine 2'-phosphate [cytoplasm]. Genes: CPD1
- (r_2342): oleoyl-CoA + 1-acyl-sn-glycerol 3-phosphate (18:0) => coenzyme A + phosphatidate (1-18:0, 2-18:1) [lipid particle]. Genes: SLC1 or TGL4 or TGL5
- (r_3161): H2O + 1-phosphatidyl-1D-myo-inositol 4-phosphate (1-16:1, 2-16:1) => phosphate + 1-phosphatidyl-1D-myo-inositol (1-16:1, 2-16:1) [endoplasmic reticulum membrane]. Genes: SAC1
- (r_0024): 3-methyl-2-oxobutanoate + acetyl-CoA + H2O => 2-isopropylmalate + coenzyme A + H+ [cytoplasm]. Genes: LEU4 or LEU9
- (r_2693): cardiolipin (1-16:1, 2-18:1, 3-18:1, 4-16:1) + 1-acylglycerophosphocholine (16:1) <=> monolysocardiolipin (2-18:1, 3-18:1, 4-16:1) + phosphatidylcholine (1-16:1, 2-16:1) [mitochondrion]. Genes: TAZ1
- (r_3308): H2O + 1-monoglyceride (16:0) => H+ + palmitate + glycerol [lipid particle]. Genes: YJU3
- (r_1620): H2O + xanthosine-5-phosphate => phosphate + xanthosine [cytoplasm]
- (r_3031): H2O + 1-acylglycerophosphocholine (16:1) => H+ + palmitoleate + sn-glycero-3-phosphocholine [endoplasmic reticulum membrane]. Genes: NTE1
- (r_4210): H2O + Cyanamide <=> urea [cytoplasm]. Genes: DDI2 or DDI3
- (r_4266): dATP + H2O => dAMP + diphosphate + H+ [cytoplasm]. Genes: HAM1
- (r_2197): coenzyme A + ATP + palmitoleate <=> palmitoleoyl-CoA(4-) + AMP + diphosphate [endoplasmic reticulum membrane]. Genes: FAA1 or FAA4
- (r_0242): episterol + H+ + NADPH + oxygen => ergosta-5,7,24(28)-trien-3beta-ol + 2 H2O + NADP(+) [cytoplasm]. Genes: ERG3
- (r_2316): glycerol 3-phosphate + palmitoyl-CoA => coenzyme A + 1-acyl-sn-glycerol 3-phosphate (16:0) [lipid particle]. Genes: GPT2
- (r_3172): H2O + 1-phosphatidyl-1D-myo-inositol 4-phosphate (1-16:0, 2-18:1) => phosphate + 1-phosphatidyl-1D-myo-inositol (1-16:0, 2-18:1) [Golgi membrane]. Genes: SAC1
- (r_2760): monolysocardiolipin (1-18:0, 2-16:1, 4-18:1) + phosphatidylcholine (1-16:0, 2-18:1) <=> 1-acylglycerophosphocholine (16:0) + cardiolipin (1-18:0, 2-16:1, 3-18:1, 4-18:1) [mitochondrion]. Genes: TAZ1
- (r_4177): H+ + NADH + 3-methylbenzaldehyde <=> NAD + 3-methylbenzyl alcohol [cytoplasm]. Genes: AAD10 or AAD14 or AAD15 or YPL088W or AAD3 or AAD4
- (r_2414): palmitoleoyl-CoA(4-) + diglyceride (1-18:1, 2-16:1) => coenzyme A + triglyceride (1-18:1, 2-16:1, 3-16:1) [lipid particle]. Genes: DGA1
- (r_0293): isopentenyl diphosphate + pentadecaprenyl diphosphate => diphosphate + hexadecaprenyl diphosphate [lipid particle]. Genes: RER2 or SRT1
